Phenylacetate degradation in Ruegeria halocynthiae

Class: Aromatic compound metabolism. Proteins placed by automatic annotation (unreviewed entries).

Member: phenylacetate--CoA ligase (EC 6.2.1.30). Genes: SAMN05444358_1011722 (A0A1H2W9Z6)
  2-phenylacetate + ATP + CoA = phenylacetyl-CoA + AMP + diphosphate [RHEA:20956]
